MapMan bin: RNA biosynthesis > RNA polymerase III-dependent transcription > TFIIIc transcription factor complex > component TFC7/Tau55
Species: Chlamydomonas reinhardtii
Database: MapMan bin assignment (PLAZA 5.0)
Identifier: 15.4.4.5
Parent bin: RNA biosynthesis > RNA polymerase III-dependent transcription > TFIIIc transcription factor complex

Genes assigned to this bin (1):
- CHLRE_10g440100v5 (uncharacterized protein)
